Organism: Trifolium pratense
Source: RedcloverCyc enzyme list, placed on PMN pathways by enzyme name (computationally predicted pathway/genome database)

Reactions in order:
1. H+ + sulfate + ATP => adenosine 5'-phosphosulfate + diphosphate (EC 2.7.7.4)
   enzyme: sulfate adenylyltransferase, encoded by TP57577_TGAC_V2_GENE26095, TP57577_TGAC_V2_GENE15960, TP57577_TGAC_V2_GENE34413
2. adenosine 5'-phosphosulfate + ATP => H+ + 3'-phosphoadenylyl-sulfate + ADP (EC 2.7.1.25)
   enzyme: adenylyl-sulfate kinase, encoded by TP57577_TGAC_V2_GENE24229, TP57577_TGAC_V2_GENE34854, TP57577_TGAC_V2_GENE5859

Genes (6): TP57577_TGAC_V2_GENE26095, TP57577_TGAC_V2_GENE15960, TP57577_TGAC_V2_GENE34413, TP57577_TGAC_V2_GENE24229, TP57577_TGAC_V2_GENE34854, TP57577_TGAC_V2_GENE5859

The pathway described above is: sulfate activation for sulfonation

Identifier: PWY-5340
Synonyms: sulfation pathway
Pathway class: Sulfur Compound Metabolism; Metabolite Activation
Evidence in the reference record: experimental

Summary (from the reference record of this pathway):
General Background The sulfonation of biological compounds (sulfoconjugation) is a fundamental metabolic process, in which a sulfate group is added to an oxygen moiety to form a sulfate ester bond. The sulfonation of biomolecules occurs widely and results in a dramatic change in the physicochemical property of the sulfonated compounds. Sulfonated macromolecules such as a glycosaminoglycan, heparin or a glucosinolate are involved in many important processes, such as cell adhesion, hemostasis, the viscoelastic properties of connective tissue, and plant defense mechanisms. The sulfonation of tyrosine residues has been established as a post-translational modification for many secretory and membrane proteins (see MONOMER-12487) and sulfated versions of lipids such as sphingolipids and galactoglycerolipids are found in the brain, peripheral nerves, and reproductive tissues of mammals. In addition, sulfoconjugation is important in the biotransformation of many low molecular weight compounds such as neurotransmitters and hormones, including catecholamines, iodothyronines, and steroids, and in the production of plant secondary metabolites, such as glucosinolates. Another role for sulfonation is the detoxification and removal of drugs and xenobiotics compounds [PMID 9668121]. About This Pathway In the course of sulfonation, inorganic sulfate must be activated prior to being transferred to an acceptor molecule [PMID 13851709]. In many organisms, including plants and mammals, 3'-phosphoadenylyl-sulfate (PAPS) is used as the universal sulfonate donor for all sulfotransferase reactions [PMID 13575436, 6107250]. The activation of inorganic sulfate to form PAPS is achieved by the concerted action of two enzymes. The first step is catalyzed by CPLX0-7428 (also known as ATP-sulfurylase) and involves the reaction of inorganic sulfate with ATP to form adenosine 5'-phosphosulfate (APS) and inorganic pyrophosphate (PPi). This enzyme has an unfavorable equilibrium (Keq ~ 10^-7 M) in the direction of APS formation, and it has been postulated that the reaction is driven by the hydrolysis of PPi by a ubiquitous inorganic pyrophosphatase [PMID 2821345]. In Escherichia coli K12 it was found that the enzymes couples the formation of APS to hydrolysis of GTP [PMID 8117661]. The second step is catalyzed by CPLX0-7428 and involves the reaction of APS with ATP to form PAPS and ADP. It should be mentioned that in plants most of the APS is used for biosynthesis of L-cysteine and L-methionine via the further reduction of APS to sulfide (see sulfate reduction II (assimilatory)). In mammals, however, all of the APS is converted to PAPS and used for sulfonation. In bacteria, fungi, yeast and plants the two enzymes are found as separate polypeptide chains. In mammals the enzymes are physically linked on a single bifunctional protein [PMID 8180221]. For an extensive list of sulfonation reactions using 3'-phosphoadenylyl-sulfate, please look at that compound's page.
